Target: E130308A19Rik
Organism: Mus musculus (translated from human by orthology)
Evidence: text mining, prediction, high-throughput screens or automatic expansion of pathway diagrams; not curated as such by hand
Identifier: Q8C4P0
Protein name: Uncharacterized protein KIAA1958 homolog

Text-mined or predicted regulation:
1. Transcription factors without a cited paper, each regulates transcription of E130308A19Rik: Cebpa, E2f1, Egr1, Esr1, Foxa1, Gata3, Hnf4a, Stat1, Tfap2c [PAZAR, DoRothEA confidence D]